One subsystem of EMBL GEMs Porphyromonas cangingivalis JCM 15983, a genome-scale metabolic model of Porphyromonas cangingivalis JCM 15983: 44 reactions and 26 genes.
The model file names no subsystems; reactions are grouped by the subsystem or pathway that their identifiers have in BiGG, VMH, KEGG or MetaCyc, so a group may be only a fragment of its pathway.

- (S)-Propane-1,2-diol [extracellular space] <-> (S)-Propane-1,2-diol [cytosol]. S-Propane-1,2-diol facilitated transport, no gene assigned.
- H+ + L-Lactaldehyde + NADH <-> (S)-Propane-1,2-diol + NAD+ in the cytosol. Lacaldehyde reductase (S-propane-1,2-diol forming) (EC 1.1.1.77), encoded by WP_025838074.1.
- D-Ribulose 5-phosphate <-> D-Arabinose 5-phosphate in the cytosol. Arabinose-5-phosphate isomerase (EC 5.3.1.13), encoded by WP_051522697.1.
- Acetoacetate + Acetyl-CoA -> Acetoacetyl-CoA + Acetate in the cytosol. Acetyl-CoA:acetoacetyl-CoA transferase (EC 2.8.3.8), encoded by WP_025837028.1 and WP_025837038.1.
- Methanol + NAD+ <-> Formaldehyde + H+ + NADH in the cytosol. Alcohol dehydrogenase (methanol) (EC 1.1.1.244), encoded by WP_025838074.1 or WP_036850591.1.
- NAD+ + Butanol <-> Butanal + H+ + NADH in the cytosol. Alcohol dehydrogenase (butanol) (EC 1.1.1, 1.1.1.-), encoded by WP_025838074.1.
- D Arabinose <-> D-Ribulose in the cytosol. L-fucose isomerase (EC 5.3.1.3), encoded by WP_025837305.1.
- Acetyl-CoA + Butyrate (n-C4:0) -> Acetate + Butanoyl-CoA in the cytosol. Acetyl-CoA:butyrate-CoA transferase (EC 2.8.3.8), encoded by WP_025837028.1 and WP_025837038.1.
- H2O + Cyclic diguanosine monophosphate -> H+ + 5-Phosphoguanylyl(3->5)guanosine in the cytosol. 3,5-cyclic-nucleotide phosphodiesterase, encoded by WP_025837170.1 or WP_025838613.1 or WP_036853565.1.
- H2O + Sucrose 6-phosphate -> D-Fructose + D-Glucose 6-phosphate in the cytosol. Beta-fructofuranosidase (EC 3.2.1.26), no gene assigned.
- D-Glucose <-> D-Fructose in the cytosol. Xylose isomerase (EC 5.3.1.5), no gene assigned.
- D-Glucose 1-phosphate <-> D-Glucose 6-phosphate in the cytosol. Phosphoglucomutase (EC 5.4.2.5), encoded by WP_081775564.1.
- Glycerol 3-phosphate + NADP+ <-> Dihydroxyacetone phosphate + H+ + NADPH in the cytosol. Glycerol-3-phosphate dehydrogenase (NADP) (EC 1.1.1.94), encoded by WP_036850657.1.
- Dihydroxyacetone phosphate + H2O -> Dihydroxyacetone + Phosphate in the cytosol. Alkaline phosphatase (EC 3.1.3.2), encoded by WP_025838386.1.
- D-Glucosamine 6-phosphate + H2O -> D-Fructose 6-phosphate + Ammonium in the cytosol. Glucosamine-6-phosphate deaminase (EC 3.5.99.6), encoded by WP_025838987.1.
- D-Mannose 6-phosphate <-> D-Fructose 6-phosphate in the cytosol. Mannose-6-phosphate isomerase (EC 5.3.1.8), encoded by WP_036853537.1.
- ATP + D-Galactose <-> ADP + Alpha-D-Galactose 1-phosphate + H+ in the cytosol. Galactokinase (EC 2.7.1.6), no gene assigned.
- 2-Demethylmenaquinone 8 + Glycolate -> 2-Demethylmenaquinol 8 + Glyoxylate in the cytosol. Glycolate oxidase, no gene assigned.
- H+ + Hydroxypyruvate + NADH -> (R)-Glycerate + NAD+ in the cytosol. Hydroxypyruvate reductase (NADH) (EC 1.1.1.81), encoded by WP_025838938.1.
- Acetyl-CoA + Hexanoate (n-C6:0) -> Acetate + Hexanoyl-CoA (n-C6:0CoA) in the cytosol. Acetyl-CoA:hexanoate-CoA transferase (EC 2.8.3.8), encoded by WP_025837028.1 and WP_025837038.1.
- Maltoheptaose + Phosphate <-> D-Glucose 1-phosphate + Maltohexaose in the cytosol. Maltodextrin phosphorylase (maltoheptaose) (EC 2.4.1.1), no gene assigned.
- Maltopentaose + Phosphate <-> D-Glucose 1-phosphate + Maltotetraose in the cytosol. Maltodextrin phosphorylase (maltopentaose) (EC 2.4.1.1), no gene assigned.
- Maltohexaose + Phosphate <-> D-Glucose 1-phosphate + Maltopentaose in the cytosol. Maltodextrin phosphorylase (maltohexaose) (EC 2.4.1.1), no gene assigned.
- Maltose + Maltopentaose -> D-Glucose + Maltohexaose in the cytosol. Amylomaltase (maltopentaose) (EC 2.4.1.25), no gene assigned.
- H2O + Maltotetraose -> D-Glucose + Maltotriose in the cytosol. Maltodextrin glucosidase (maltotetraose), no gene assigned.
- H2O + Maltotriose -> D-Glucose + Maltose in the cytosol. Maltodextrin glucosidase (maltotriose) (EC 3.2.1.20), no gene assigned.
- Succinyl-CoA -> (S)-Methylmalonyl-CoA in the cytosol. Methylmalonyl-CoA mutase, encoded by WP_025838640.1.
- (R)-Methylmalonyl-CoA <-> (S)-Methylmalonyl-CoA in the cytosol. Methylmalonyl-CoA epimerase (EC 5.1.99.1), no gene assigned.
- Succinyl-CoA -> (R)-Methylmalonyl-CoA in the cytosol. Methylmalonyl-CoA mutase (EC 5.4.99.2), encoded by WP_025838640.1.
- Succinyl-CoA + 3-Methylbutanoic acid <-> Succinate + Isovaleryl-CoA in the cytosol. 3-oxoacid CoA-transferase (Succinyl-CoA: 3-methylbutanoate), encoded by WP_078735793.1.
- 4-Methyl-2-oxopentanoate + CoA + Ferredoxin (oxidized form 4:2) <-> CO2 + H+ + Isovaleryl-CoA + Ferredoxin (reduced form 4:2) in the cytosol. 4-methyl-2-oxopentaoate dehydrogenase (ferredoxin), no gene assigned.
- 2-Oxobutanoate + CoA + Ferredoxin (oxidized form 4:2) <-> CO2 + H+ + Propanoyl-CoA + Ferredoxin (reduced form 4:2) in the cytosol. Pyruvate synthase, no gene assigned.
- 3-Methyl-2-oxobutanoate + CoA + Ferredoxin (oxidized form 4:2) <-> CO2 + H+ + Isobutyryl-CoA + Ferredoxin (reduced form 4:2) in the cytosol. 3-methyl-2-oxobutanoate dehydrogenase (ferredoxin), no gene assigned.
- Phosphate + Propanoyl-CoA -> CoA + Propanoyl phosphate in the cytosol. Phosphate acetyltransferase (EC 2.3.1.8), encoded by WP_025838729.1.
- ADP + Propanoyl phosphate <-> ATP + Propionate (n-C3:0) in the cytosol. Propionate kinase (EC 2.7.2.15), encoded by WP_025838728.1.
- ATP + CoA + Propionate (n-C3:0) -> ADP + Phosphate + Propanoyl-CoA in the cytosol. Acetate-CoA ligase (ADP-forming) (EC 6.2.1.13), no gene assigned.
- ATP + CoA + Phenylacetic acid -> AMP + Phenylacetyl-CoA + Diphosphate in the cytosol. Phenylacetate-CoA ligase (EC 6.2.1.30), encoded by WP_025839096.1.
- D-Mannose 1-phosphate <-> D-Mannose 6-phosphate in the cytosol. Phosphomannomutase (EC 5.4.2.8), no gene assigned.
- 2-Deoxy-D-ribose 1-phosphate <-> 2-Deoxy-D-ribose 5-phosphate in the cytosol. Phosphopentomutase 2 (deoxyribose) (EC 5.4.2.7), no gene assigned.
- 2-Deoxy-D-ribose 5-phosphate -> Acetaldehyde + Glyceraldehyde 3-phosphate in the cytosol. Deoxyribose-phosphate aldolase (EC 4.1.2.4), encoded by WP_036850369.1.
- H2O + Alpha,alpha'-Trehalose 6-phosphate -> D-Glucose 6-phosphate + D-Glucose in the cytosol. Trehalose-6-phosphate hydrolase (EC 3.2.1.93), encoded by WP_025837899.1.
- UDPglucose <-> UDPgalactose in the cytosol. UDPglucose 4-epimerase (EC 5.1.3.2), encoded by WP_025837234.1 or WP_025838410.1 or WP_025839053.1.
- H2O + UDP-D-glucuronate -> D-Glucuronate 1-phosphate + 2 H+ + UMP in the periplasm. UDP-D-glucuronate pyrophosphohydrolase (periplasm), encoded by WP_081775598.1.
- D-Glucuronate 1-phosphate + H2O -> D-Glucuronate + Phosphate in the periplasm. Glucuronate 1-phosphate phosphatase (periplasm), no gene assigned.

Subsystem: Alternate Carbon Metabolism